IMP biosynthesis via de novo pathway in Alternaria burnsii

Class: Purine metabolism. Proteins placed by automatic annotation (unreviewed entries).

Sub-pathway: 5-amino-1-(5-phospho-D-ribosyl)imidazole from N(2)-formyl-N(1)-(5-phospho-D-ribosyl)glycinamide
Step 1 of 2: phosphoribosylformylglycinamidine synthase (EC 6.3.5.3). Genes: GT037_002233 (A0A8H7ELX8)
  N(2)-formyl-N(1)-(5-phospho-beta-D-ribosyl)glycinamide + L-glutamine + ATP + H2O = 2-formamido-N(1)-(5-O-phospho-beta-D-ribosyl)acetamidine + L-glutamate + ADP + phosphate + H(+) [RHEA:17129]
Step 2 of 2: phosphoribosylformylglycinamidine cyclo-ligase (EC 6.3.3.1). Genes: GT037_010451 (A0A8H7AYH6)
  2-formamido-N(1)-(5-O-phospho-beta-D-ribosyl)acetamidine + ATP = 5-amino-1-(5-phospho-beta-D-ribosyl)imidazole + ADP + phosphate + H(+) [RHEA:23032]

Sub-pathway: 5-amino-1-(5-phospho-D-ribosyl)imidazole-4-carboxylate from 5-amino-1-(5-phospho-D-ribosyl)imidazole (carboxylase route)
Step 1 of 1: phosphoribosylaminoimidazole carboxylase (EC 4.1.1.21). Genes: GT037_002067 (A0A8H7EIS5)
  5-amino-1-(5-phospho-D-ribosyl)imidazole-4-carboxylate + H(+) = 5-amino-1-(5-phospho-beta-D-ribosyl)imidazole + CO2 [RHEA:10792]

Sub-pathway: IMP from 5-formamido-1-(5-phospho-D-ribosyl)imidazole-4-carboxamide
Step 1 of 1: IMP cyclohydrolase (EC 3.5.4.10); phosphoribosylaminoimidazolecarboxamide formyltransferase (EC 2.1.2.3). Genes: GT037_003176 (A0A8H7BH89)
  IMP + H2O = 5-formamido-1-(5-phospho-D-ribosyl)imidazole-4-carboxamide [RHEA:18445]
  (6R)-10-formyltetrahydrofolate + 5-amino-1-(5-phospho-beta-D-ribosyl)imidazole-4-carboxamide = 5-formamido-1-(5-phospho-D-ribosyl)imidazole-4-carboxamide + (6S)-5,6,7,8-tetrahydrofolate [RHEA:22192]

Sub-pathway: N(1)-(5-phospho-D-ribosyl)glycinamide from 5-phospho-alpha-D-ribose 1-diphosphate
Step 1 of 2: amidophosphoribosyltransferase (EC 2.4.2.14). Genes: GT037_005902 (A0A8H7B8A0)
  5-phospho-beta-D-ribosylamine + L-glutamate + diphosphate = 5-phospho-alpha-D-ribose 1-diphosphate + L-glutamine + H2O [RHEA:14905]

Not placed at a step:
Member: homoserine kinase (EC 2.7.1.39). Genes: GT037_007348 (A0A8H7B4T7)
  L-homoserine + ATP = O-phospho-L-homoserine + ADP + H(+) [RHEA:13985]
Other members. Genes: GT037_004302 (A0A8H7B4Q9)
